Pathway: Shigellosis - Trachypithecus francoisi (Francois's langur)
KEGG pathway tfn05131
Organism: Trachypithecus francoisi (Francois's langur) (Eukaryotes > Animals > Mammals > Primates)
Genes are placed on KEGG's reference pathway by orthology. The organism may not use every step.
Class: Human Diseases > Infectious disease: bacterial

## Interactions and regulation (reference wiring, genes placed by orthology)
* Key: -> activation, -| inhibition, => induced expression, =| repressed expression, --- binding, -+- dissociation, ..> indirect effect, -/- lost interaction, ... state change.
* the complex of VCL + TLN2/TLN1 -> ACTG1 group (ACTG1, ACTB, 117081956 [ACTB_G1], 117083152 [ACTB_G1], 117094375 [ACTB_G1])
* the complex of ITGA5 + ITGB1 -> SRC; PTK2
* the complex of ITGA5 + ITGB1 --- ACTN1/ACTN4; ILK; TLN2/TLN1
* TLN2/TLN1 --- VCL
* ILK -> ACTG1 group
* ACTN1/ACTN4 -> ACTG1 group
* PTK2 --- TLN2/TLN1
* PTK2 -> CTTN/HCLS1; the complex of BCAR1 + CRK/CRKL; PXN (phosphorylation)
* PTK2 -> RHOA (indirect effect)
* RHOA -> DIAPH1; ROCK1/ROCK2
* DIAPH1 -> ACTG1 group (indirect effect)
* ROCK1/ROCK2 -> MYL5 group (MYL5, MYL7, MYL9, MYL10, MYL2, MYL12B, MYL11, 117064107 [MYL12]) (phosphorylation)
* MYL5 group -> ACTG1 group (indirect effect)
* PXN -> the complex of BCAR1 + CRK/CRKL
* PXN -> CDC42/117063724 [CDC42] (indirect effect)
* the complex of BCAR1 + CRK/CRKL -> ELMO1/ELMO2
* CTTN/HCLS1 -> CRK/CRKL; ACTR2 group (ACTR2, ACTR3B, ACTR3, ARPC5L, ARPC5, ARPC4, ARPC3, ARPC1B, ARPC1A, ARPC2, 117062121 [ARPC3], 117075735 [ARPC3])
* ACTR2 group -> ACTG1 group
* SRC --- TLN2/TLN1
* SRC -> CTTN/HCLS1; the complex of BCAR1 + CRK/CRKL; PXN (phosphorylation)
* SRC -> RHOA (indirect effect)
* the complex of DOCK1 + ELMO1/ELMO2 -> RAC1/117085754 [RAC1]
* RAC1/117085754 [RAC1] -> WASF1/WASF2
* WASF1/WASF2 -> ACTR2 group
* CDC42/117063724 [CDC42] --- WASL/117097382 [WASL]
* WASL/117097382 [WASL] -> ACTR2 group
* WASL/117097382 [WASL] --- VCL
* VCL --- PFN3/PFN1/PFN2
* 1-Phosphatidyl-1D-myo-inositol 5-phosphate -> EGFR
* EGFR -> PIK3CA group (PIK3CA, PIK3CB, PIK3CD, PIK3R1, PIK3R2, PIK3R3)
* PIK3CA group -> Phosphatidylinositol-3,4,5-trisphosphate
* Phosphatidylinositol-3,4,5-trisphosphate -> CYTH1 group (CYTH1, CYTH4, CYTH3, CYTH2); AKT1/AKT3/AKT2
* CYTH1 group -> ARF6
* ARF6 -> ARF1/117087100 [ARF1_2]
* ARF1/117087100 [ARF1_2] -> WASF1/WASF2
* AKT1/AKT3/AKT2 -> MDM2 (phosphorylation)
* AKT1/AKT3/AKT2 -> RPS6KB1/RPS6KB2 (phosphorylation, indirect effect)
* AKT1/AKT3/AKT2 -| FOXO1 group (FOXO1, FOXO3, FOXO4, FOXO6); GSK3A/GSK3B (phosphorylation)
* MDM2 -| TP53
* TP53 => BCL2L1; BCL2
* ATM -> TP53
* PLCB4 group (PLCB4, PLCB1, PLCB2, PLCB3, PLCD3, PLCD1, PLCD4, PLCG1, PLCG2, PLCZ1, 117091955 [PLCE]) -> D-myo-Inositol 1,4,5-trisphosphate
* D-myo-Inositol 1,4,5-trisphosphate -> ITPR1/ITPR2/ITPR3
* ITPR1/ITPR2/ITPR3 -> Calcium cation
* Calcium cation -> CAST
* CAST -| the complex of CAPNS1/117092227 [CAPNS1] + CAPN1/CAPN2
* CAPN1/CAPN2 -| TP53 (phosphorylation)
* the complex of HK2 group (HK2, HK3, HKDC1, HK1, 117099756 [HK]) + VDAC1/117098307 [VDAC1] -| BAX (indirect effect)
* BAX -> 117072525 [CYC] group (117072525 [CYC], 117072825 [CYC], 117078921 [CYC], 117078953 [CYC], 117079868 [CYC], 117080718 [CYC], 117081557 [CYC], 117083033 [CYC], 117093380 [CYC], 117096842 [CYC], 117097957 [CYC], 117098492 [CYC]) (indirect effect)
* IL1B -> IL1R1
* IL1R1 -> TRAF6 (indirect effect)
* TRAF6 -> the complex of TAB1/TAB2/TAB3 + MAP3K7
* the complex of TAB1/TAB2/TAB3 + MAP3K7 -> CHUK/IKBKB (phosphorylation)
* Lipopolysaccharide -> CD14
* CD14 -> TLR4
* TLR4 -> TRAF6 (indirect effect)
* 117080360 [CASP4] -> IL1B (indirect effect)
* TNF -> TNFRSF1A
* TNFRSF1A -> the complex of TRAF2/TRAF5 + RIPK1 + TRADD
* the complex of TRAF2/TRAF5 + RIPK1 + TRADD -> the complex of TAB1/TAB2/TAB3 + MAP3K7
* TLR5 -> TRAF6 (indirect effect)
* the complex of UBE2N group (UBE2N, 117065503 [UBE2N], 117075554 [UBE2N], 117077602 [UBE2N], 117083752 [UBE2N], 117085564 [UBE2N], 117086125 [UBE2N], 117088482 [UBE2N]) + UBE2V1 group (UBE2V1, UBE2V2, 117073648 [UBE2V], 117077671 [UBE2V], 117079788 [UBE2V], 117085913 [UBE2V], 117095207 [UBE2V]) -> TRAF2/TRAF5 (ubiquitination)
* TNIP1 -| IKBKG
* the complex of CHUK/IKBKB + IKBKG phosphorylates NFKBIA/NFKBIB
* NFKBIA/NFKBIB -+- the complex of NFKB1 + RELA
* the complex of NFKB1 + RELA => TNF; CXCL8; TIFA
* the complex of RBX1 group (RBX1, CUL1, SKP1, 117069498 [SKP1], 117090435 [SKP1]) + FBXW11/BTRC + UBE2D2 group (UBE2D2, UBE2D4, UBE2D1, UBE2D3, 117085254 [UBE2D]) -> NFKBIA/NFKBIB (ubiquitination)
* U2AF1L4/117095843 [U2AF1] => CXCL8; CCL5; CSF2; IL1B
* Diacylglycerol -> PRKCD/PRKCE/PRKCQ
* PRKCD/PRKCE/PRKCQ -> TRAF2 (indirect effect)
* TRAF2 -> RIPK1
* RIPK1 -> the complex of TAB1/TAB2/TAB3 + MAP3K7
* the complex of RBCK1 + RNF31 + SHARPIN -> RIPK1 (ubiquitination)
* Diacylglycerol -> the complex of BCL10 + MALT1 (indirect effect)
* the complex of BCL10 + MALT1 -> TRAF6
* D-glycero-beta-D-manno-Heptose 1,7-bisphosphate -> TIFA (indirect effect)
* TIFA -> TRAF6
* the complex of UBE2V1 group + UBE2N group -> TRAF6
* the complex of NOD1 + ARHGEF2 -> RIPK2
* RIPK2 -> CHUK/IKBKB (phosphorylation)
* RIPK2 -> MAPK9/MAPK8/MAPK10 (indirect effect)
* RIPK2 => BCL2 (indirect effect)
* MAPK9/MAPK8/MAPK10 -> JUN (phosphorylation)
* CGAS -> STING1 via Cyclic GMP-AMP
* ARF1/117087100 [ARF1_2] -> STING1
* STING1 -> TBK1
* TBK1 -> IRF3
* IRF3 => IFNB1
* MAPK3/MAPK1 -> RPS6KA5 (phosphorylation)
* RPS6KA5 -> H3-4 group (H3-4, 117062377 [H3], 117063076 [H3], 117064782 [H3], 117066017 [H3], 117066692 [H3], 117074138 [H3], 117074151 [H3], 117074511 [H3], 117075503 [H3], 117075587 [H3], 117076261 [H3], 117076522 [H3], 117076640 [H3], 117078466 [H3], 117078507 [H3], 117079318 [H3], 117085069 [H3], 117085389 [H3], 117085923 [H3], 117086853 [H3], 117086876 [H3], 117086878 [H3], 117088329 [H3], 117088330 [H3], 117088346 [H3], 117088347 [H3], 117088497 [H3], 117089826 [H3], 117093516 [H3], 117095904 [H3], 117098266 [H3]); CBX3 group (CBX3, 117076869 [CBX3], 117081023 [CBX3], 117099689 [CBX3]) (phosphorylation)
* H3-4 group => CXCL8
* CBX3 group => CXCL8
* the complex of ATG5 + ATG12 -> MAP1LC3A group (MAP1LC3A, MAP1LC3C, MAP1LC3B, MAP1LC3B2)
* MYD88 -> TBK1 (indirect effect)
* RRAGB group (RRAGB, RRAGA, RRAGC, RRAGD) -> MTOR/RPTOR/AKT1S1
* 1-Phosphatidyl-1D-myo-inositol 3-phosphate --- WIPI1/WIPI2
* WIPI1/WIPI2 --- TECPR1
* TECPR1 --- ATG5
* MAP1LC3A group --- SQSTM1; CALCOCO2
* CALCOCO2 --- UBA52 group (UBA52, RPS27A, UBB, UBC, 117079590 [RP-L40e], 117085673 [RP-L40e], 117088075 [RP-L40e], 117074192 [RP-S27Ae], 117080264 [RP-S27Ae], 117087768 [RP-S27Ae], 117099658 [RP-S27Ae], 117073575 [UBB_C]); SEPTIN2 group (SEPTIN2, SEPTIN9, SEPTIN3, SEPTIN12, SEPTIN8, SEPTIN6, SEPTIN11, SEPTIN7)
* SQSTM1 --- UBA52 group; SEPTIN2 group
* FNBP1/FNBP1L -| SQSTM1; CALCOCO2 (indirect effect)
* NAIP -> NLRC4
* NLRC4 -> the complex of PYCARD + CASP1/117080362 [CASP1]
* GLMN -| NLRP3; NLRC4
* NLRP3 -> the complex of PYCARD + CASP1/117080362 [CASP1]
* CASP1/117080362 [CASP1] -> IL1B

## Genes
* HK2 (117062074): hexokinase-2 isoform X1 [K00844; EC 2.7.1.1]
* HK3 (117065352): hexokinase-3 isoform X1 [K00844; EC 2.7.1.1]
* HKDC1 (117082732): hexokinase HKDC1 [K00844; EC 2.7.1.1]
* HK1 (117082733): hexokinase-1 isoform X1 [K00844; EC 2.7.1.1]
* 117099756: hexokinase-1-like [K00844; EC 2.7.1.1]
* PIK3C3 (117063959): phosphatidylinositol 3-kinase catalytic subunit type 3 isoform X1 [K00914; EC 2.7.1.137]
* PIK3CA (117083761): phosphatidylinositol 4,5-bisphosphate 3-kinase catalytic subunit alpha isoform isoform X1 [K00922; EC 2.7.1.153]
* PIK3CB (117084122): phosphatidylinositol 4,5-bisphosphate 3-kinase catalytic subunit beta isoform [K00922; EC 2.7.1.153]
* PIK3CD (117093348): phosphatidylinositol 4,5-bisphosphate 3-kinase catalytic subunit delta isoform isoform X1 [K00922; EC 2.7.1.153]
* PLCG1 (117068778): 1-phosphatidylinositol 4,5-bisphosphate phosphodiesterase gamma-1 isoform X1 [K01116; EC 3.1.4.11]
* CAPN1 (117081573): calpain-1 catalytic subunit [K01367; EC 3.4.22.52]
* CASP1 (117080358): caspase-1 [K01370; EC 3.4.22.36]
* 117080362: caspase-1-like isoform X1 [K01370; EC 3.4.22.36]
* BAX (117091541): apoptosis regulator BAX isoform X1 [K02159]
* BCL2 (117099723): apoptosis regulator Bcl-2 isoform X1 [K02161]
* NFKB1 (117085710): nuclear factor NF-kappa-B p105 subunit isoform X1 [K02580]
* NFKBIB (117092495): NF-kappa-B inhibitor beta isoform X1 [K02581]
* PIK3R1 (117065206): phosphatidylinositol 3-kinase regulatory subunit alpha isoform X1 [K02649]
* PIK3R2 (117075022): phosphatidylinositol 3-kinase regulatory subunit beta [K02649]
* PIK3R3 (117092662): phosphatidylinositol 3-kinase regulatory subunit gamma isoform X1 [K02649]
* RIPK1 (117086621): receptor-interacting serine/threonine-protein kinase 1 [K02861; EC 2.7.11.1]
* UBA52 (117075959): ubiquitin-60S ribosomal protein L40 [K02927]
* 117079590: ubiquitin-large subunit ribosomal protein L40e [K02927]
* 117085673: ubiquitin-large subunit ribosomal protein L40e [K02927]
* 117088075: ubiquitin-large subunit ribosomal protein L40e [K02927]
* RPS27A (117062294): LOW QUALITY PROTEIN: ubiquitin-40S ribosomal protein S27a [K02977]
* 117074192: ubiquitin-40S ribosomal protein S27a-like [K02977]
* 117080264: ubiquitin-40S ribosomal protein S27a-like [K02977]
* 117087768: ubiquitin-40S ribosomal protein S27a-like [K02977]
* 117099658: ubiquitin-40S ribosomal protein S27a [K02977]
* GSK3B (117083458): glycogen synthase kinase-3 beta isoform X1 [K03083; EC 2.7.11.26]
* SKP1 (117065865): S-phase kinase-associated protein 1 [K03094]
* 117069498: S-phase kinase-associated protein 1 [K03094]
* 117090435: S-phase kinase-associated protein 1 [K03094]
* TNF (117086926): tumor necrosis factor isoform X1 [K03156]
* TNFRSF1A (117090649): tumor necrosis factor receptor superfamily member 1A [K03158]
* TRADD (117087931): tumor necrosis factor receptor type 1-associated DEATH domain protein isoform X1 [K03171]
* TRAF2 (117099135): TNF receptor-associated factor 2 isoform X1 [K03173; EC 2.3.2.27]
* TRAF6 (117080232): TNF receptor-associated factor 6 [K03175; EC 2.3.2.27]
* CUL1 (117073499): cullin-1 [K03347]
* FBXW11 (117065452): F-box/WD repeat-containing protein 11 isoform X1 [K03362]
* BTRC (117067981): F-box/WD repeat-containing protein 1A isoform X1 [K03362]
* CAPN2 (117075199): calpain-2 catalytic subunit [K03853; EC 3.4.22.53]
* RBX1 (117096433): E3 ubiquitin-protein ligase RBX1 isoform X1 [K03868; EC 2.3.2.32]
* C3 (117075829): complement C3 [K03990]
* CAST (117064885): calpastatin [K04281]
* EGFR (117073506): epidermal growth factor receptor isoform X1 [K04361; EC 2.7.10.1]
* MAPK3 (117087606): mitogen-activated protein kinase 3 isoform X1 [K04371; EC 2.7.11.24]
* MAPK1 (117096627): mitogen-activated protein kinase 1 [K04371; EC 2.7.11.24]
* IL1R1 (117062283): interleukin-1 receptor type 1 isoform X1 [K04386]
* CD14 (117065752): monocyte differentiation antigen CD14 [K04391]
* RAC1 (117073672): ras-related C3 botulinum toxin substrate 1 isoform X1 [K04392]
* 117085754: ras-related C3 botulinum toxin substrate 1-like [K04392]
* 117063724: cell division control protein 42 homolog [K04393]
* CDC42 (117093160): cell division control protein 42 homolog isoform X1 [K04393]
* 117080360: caspase-4 [K04394; EC 3.4.22.57, 3.4.22.64]
* TAB1 (117096466): TGF-beta-activated kinase 1 and MAP3K7-binding protein 1 isoform X1 [K04403]
* TAB2 (117097302): TGF-beta-activated kinase 1 and MAP3K7-binding protein 2 isoform X1 [K04404]
* MAP3K7 (117097099): mitogen-activated protein kinase kinase kinase 7 isoform X1 [K04427; EC 2.7.11.25]
* CRK (117067958): adapter molecule crk isoform X1 [K04438]
* CRKL (117096632): crk-like protein [K04438]
* MAPK9 (117065429): mitogen-activated protein kinase 9 isoform X1 [K04440; EC 2.7.11.24]
* MAPK8 (117082864): mitogen-activated protein kinase 8 isoform X1 [K04440; EC 2.7.11.24]
* MAPK10 (117085362): mitogen-activated protein kinase 10 isoform X1 [K04440; EC 2.7.11.24]
* MAPK13 (117087120): mitogen-activated protein kinase 13 isoform X1 [K04441; EC 2.7.11.24]
* MAPK14 (117087121): mitogen-activated protein kinase 14 isoform X1 [K04441; EC 2.7.11.24]
* MAPK12 (117096273): mitogen-activated protein kinase 12 isoform X1 [K04441; EC 2.7.11.24]
* MAPK11 (117096276): mitogen-activated protein kinase 11 [K04441; EC 2.7.11.24]
* RPS6KA5 (117071546): ribosomal protein S6 kinase alpha-5 isoform X1 [K04445; EC 2.7.11.1]
* JUN (117091985): transcription factor AP-1 [K04448]
* TP53 (117067758): cellular tumor antigen p53 isoform X1 [K04451]
* AKT1 (117071286): RAC-alpha serine/threonine-protein kinase [K04456; EC 2.7.11.1]
* AKT3 (117076331): RAC-gamma serine/threonine-protein kinase isoform X1 [K04456; EC 2.7.11.1]
* AKT2 (117091956): RAC-beta serine/threonine-protein kinase isoform X1 [K04456; EC 2.7.11.1]
* CHUK (117068535): inhibitor of nuclear factor kappa-B kinase subunit alpha isoform X1 [K04467; EC 2.7.11.10]
* RHOA (117081433): transforming protein RhoA [K04513]
* ROCK1 (117064083): rho-associated protein kinase 1 isoform X1 [K04514; EC 2.7.11.39]
* IL1B (117062188): interleukin-1 beta [K04519]
* BCL2L1 (117068616): bcl-2-like protein 1 isoform X1 [K04570]
* RPS6KB1 (117067326): ribosomal protein S6 kinase beta-1 isoform X1 [K04688; EC 2.7.11.1]
* RPS6KB2 (117080241): ribosomal protein S6 kinase beta-2 isoform X1 [K04688; EC 2.7.11.1]
* ATM (117081112): serine-protein kinase ATM isoform X1 [K04728; EC 2.7.11.1]
* MYD88 (117083885): myeloid differentiation primary response protein MyD88 isoform X1 [K04729]
* NFKBIA (117069810): NF-kappa-B inhibitor alpha [K04734]
* RELA (117081405): transcription factor p65 [K04735]
* ITPR1 (117083173): inositol 1,4,5-trisphosphate receptor type 1 isoform X1 [K04958]
* ITPR2 (117090367): inositol 1,4,5-trisphosphate receptor type 2 isoform X1 [K04959]
* ITPR3 (117087057): inositol 1,4,5-trisphosphate receptor type 3 [K04960]
* TBK1 (117089816): serine/threonine-protein kinase TBK1 isoform X1 [K05410; EC 2.7.11.10]
* IRF3 (117091591): interferon regulatory factor 3 isoform X1 [K05411]
* IFNB1 (117098642): interferon beta [K05415]
* CSF2 (117064605): granulocyte-macrophage colony-stimulating factor [K05427]
* ACTG1 (117066827): actin, cytoplasmic 2 [K05692]
* ACTB (117072721): actin, cytoplasmic 1 [K05692]
* 117081956: actin, cytoplasmic 1-like [K05692]
* 117083152: actin [K05692]
* 117094375: LOW QUALITY PROTEIN: actin-like [K05692]
* ACTN1 (117069415): alpha-actinin-1 isoform X1 [K05699]
* ACTN4 (117092482): alpha-actinin-4 isoform X1 [K05699]
* VCL (117082715): vinculin isoform X1 [K05700]
* SRC (117068749): proto-oncogene tyrosine-protein kinase Src [K05704; EC 2.7.10.2]
* ITGB1 (117082160): integrin beta-1 isoform X1 [K05719]
* PTK2 (117079459): focal adhesion kinase 1 isoform X1 [K05725; EC 2.7.10.2]
* BCAR1 (117088057): LOW QUALITY PROTEIN: breast cancer anti-estrogen resistance protein 1 [K05726]
* DIAPH1 (117065701): protein diaphanous homolog 1 isoform X1 [K05740]
* WASF2 (117093033): wiskott-Aldrich syndrome protein family member 2 [K05748]
* WASF1 (117097201): wiskott-Aldrich syndrome protein family member 1 isoform X1 [K05753]
* ARPC5L (117071106): actin-related protein 2/3 complex subunit 5-like protein [K05754]
* ARPC5 (117075972): actin-related protein 2/3 complex subunit 5 [K05754]
* ARPC4 (117083219): actin-related protein 2/3 complex subunit 4 isoform X1 [K05755]
* 117062121: actin related protein 2/3 complex, subunit 3 [K05756]
* 117075735: actin related protein 2/3 complex, subunit 3 [K05756]
* ARPC3 (117089416): actin-related protein 2/3 complex subunit 3 [K05756]
* ARPC1B (117072016): actin-related protein 2/3 complex subunit 1B [K05757]
* ARPC1A (117072017): actin-related protein 2/3 complex subunit 1A [K05757]
* ARPC2 (117094538): actin-related protein 2/3 complex subunit 2 [K05758]
* PFN3 (117065334): profilin-3 [K05759]
* PFN1 (117067866): profilin-1 [K05759]
* PFN2 (117084031): profilin-2 isoform X1 [K05759]
* PXN (117089305): paxillin isoform X1 [K05760]
* PLCD3 (117066858): 1-phosphatidylinositol 4,5-bisphosphate phosphodiesterase delta-3 [K05857; EC 3.1.4.11]
* PLCD1 (117083882): 1-phosphatidylinositol 4,5-bisphosphate phosphodiesterase delta-1 isoform X1 [K05857; EC 3.1.4.11]
* PLCD4 (117094517): 1-phosphatidylinositol 4,5-bisphosphate phosphodiesterase delta-4 isoform X1 [K05857; EC 3.1.4.11]
* PLCB4 (117068469): 1-phosphatidylinositol 4,5-bisphosphate phosphodiesterase beta-4 isoform X1 [K05858; EC 3.1.4.11]
* PLCB1 (117068471): 1-phosphatidylinositol 4,5-bisphosphate phosphodiesterase beta-1 isoform X1 [K05858; EC 3.1.4.11]
* PLCB2 (117070870): 1-phosphatidylinositol 4,5-bisphosphate phosphodiesterase beta-2 isoform X1 [K05858; EC 3.1.4.11]
* PLCB3 (117080608): 1-phosphatidylinositol 4,5-bisphosphate phosphodiesterase beta-3 [K05858; EC 3.1.4.11]
* PLCG2 (117088112): 1-phosphatidylinositol 4,5-bisphosphate phosphodiesterase gamma-2 [K05859; EC 3.1.4.11]
* 117091955: 1-phosphatidylinositol 4,5-bisphosphate phosphodiesterase epsilon-1 isoform X1 [K05860; EC 3.1.4.11]
* PLCZ1 (117090427): 1-phosphatidylinositol 4,5-bisphosphate phosphodiesterase zeta-1 isoform X1 [K05861; EC 3.1.4.11]
* VDAC1 (117065867): voltage-dependent anion-selective channel protein 1 [K05862]
* 117098307: voltage-dependent anion-selective channel protein 1-like [K05862]
* PRKCD (117082999): protein kinase C delta type isoform X1 [K06068; EC 2.7.11.13]
* CTTN (117080857): src substrate cortactin isoform X1 [K06106]
* HCLS1 (117083436): hematopoietic lineage cell-specific protein [K06106]
* CD44 (117081682): CD44 antigen isoform X1 [K06256]
* TLN2 (117070553): talin-2 isoform X1 [K06271]
* TLN1 (117099000): talin-1 isoform X1 [K06271]
* ILK (117081027): integrin-linked protein kinase isoform X1 [K06272; EC 2.7.11.1]
* ITGA5 (117089991): integrin alpha-5 [K06484]
* MDM2 (117089769): E3 ubiquitin-protein ligase Mdm2 isoform X1 [K06643; EC 2.3.2.27]
* UBE2D2 (117065774): ubiquitin-conjugating enzyme E2 D2 isoform X1 [K06689; EC 2.3.2.23]
* UBE2D4 (117073295): ubiquitin-conjugating enzyme E2 D4 isoform X1 [K06689; EC 2.3.2.23]
* UBE2D1 (117082861): ubiquitin-conjugating enzyme E2 D1 isoform X1 [K06689; EC 2.3.2.23]
* 117085254: ubiquitin-conjugating enzyme E2 D2-like [K06689; EC 2.3.2.23]
* UBE2D3 (117085720): ubiquitin-conjugating enzyme E2 D3 [K06689; EC 2.3.2.23]
* FOXO1 (117097036): forkhead box protein O1 isoform X1 [K07201]
* MTOR (117093322): serine/threonine-protein kinase mTOR isoform X1 [K07203; EC 2.7.11.1]
* RPTOR (117066804): regulatory-associated protein of mTOR isoform X1 [K07204]
* IKBKB (117095630): inhibitor of nuclear factor kappa-B kinase subunit beta isoform X1 [K07209; EC 2.7.11.10]
* IKBKG (117078341): LOW QUALITY PROTEIN: NF-kappa-B essential modulator [K07210]
* BCL10 (117092185): B-cell lymphoma/leukemia 10 [K07368]
* MALT1 (117099289): mucosa-associated lymphoid tissue lymphoma translocation protein 1 isoform X1 [K07369; EC 3.4.22.-]
* ARF1 (117076094): ADP-ribosylation factor 1 isoform X1 [K07937]
* 117087100: ADP-ribosylation factor 2-like isoform X1 [K07937]
* ARF6 (117069675): ADP-ribosylation factor 6 [K07941]
* PIK3R4 (117084196): phosphoinositide 3-kinase regulatory subunit 4 isoform X1 [K08333; EC 2.7.11.1]
* BECN1 (117066937): beclin-1 isoform X1 [K08334]
* BECN2 (117074335): beclin-2 [K08334]
* ATG12 (117065995): LOW QUALITY PROTEIN: ubiquitin-like protein ATG12 [K08336]
* ATG5 (117097149): autophagy protein 5 isoform X1 [K08339]
* 117092227: calpain, small subunit 1 [K08583]
* CAPNS1 (117092394): calpain, small subunit 1 [K08583]
* NOD1 (117073664): nucleotide-binding oligomerization domain-containing protein 1 [K08727]
* 117072525: cytochrome c [K08738]
* 117072825: cytochrome c [K08738]
* 117078921: cytochrome c [K08738]
* 117078953: cytochrome c [K08738]
* 117079868: cytochrome c [K08738]
* 117080718: cytochrome c [K08738]
* 117081557: cytochrome c [K08738]
* 117083033: cytochrome c [K08738]
* 117093380: cytochrome c [K08738]
* 117096842: cytochrome c [K08738]
* 117097957: cytochrome c [K08738]
* 117098492: cytochrome c [K08738]
* UBB (117066421): polyubiquitin-B isoform X1 [K08770]
* 117073575: ubiquitin B/C [K08770]
* UBC (117089196): LOW QUALITY PROTEIN: polyubiquitin-C [K08770]
* GSK3A (117075453): glycogen synthase kinase-3 alpha [K08822; EC 2.7.11.26]
* RIPK2 (117079637): receptor-interacting serine/threonine-protein kinase 2 isoform X1 [K08846; EC 2.7.11.1]
* FOXO3 (117097175): LOW QUALITY PROTEIN: forkhead box protein O3 [K09408]
* TRAF5 (117074021): TNF receptor-associated factor 5 [K09849]
* CXCL8 (117085498): interleukin-8 [K10030]
* TLR4 (117098762): toll-like receptor 4 isoform X1 [K10160]
* TLR5 (117074436): toll-like receptor 5 [K10168]
* MAP1LC3A (117068677): microtubule-associated proteins 1A/1B light chain 3A [K10435]
* MAP1LC3C (117074955): microtubule-associated proteins 1A/1B light chain 3C [K10435]
* MAP1LC3B (117088175): microtubule-associated proteins 1A/1B light chain 3B [K10435]
* MAP1LC3B2 (117090963): LOW QUALITY PROTEIN: microtubule-associated proteins 1A/1B light chain 3 beta 2 [K10435]
* 117065503: ubiquitin-conjugating enzyme E2 N-like [K10580; EC 2.3.2.23]
* 117075554: ubiquitin-conjugating enzyme E2 N-like [K10580; EC 2.3.2.23]
* 117077602: ubiquitin-conjugating enzyme E2 N-like [K10580; EC 2.3.2.23]
* 117083752: ubiquitin-conjugating enzyme E2 N-like [K10580; EC 2.3.2.23]
* 117085564: ubiquitin-conjugating enzyme E2 N-like [K10580; EC 2.3.2.23]
* 117086125: ubiquitin-conjugating enzyme E2 N-like [K10580; EC 2.3.2.23]
* 117088482: ubiquitin-conjugating enzyme E2 N-like [K10580; EC 2.3.2.23]
* UBE2N (117089624): ubiquitin-conjugating enzyme E2 N [K10580; EC 2.3.2.23]
* RBCK1 (117068595): ranBP-type and C3HC4-type zinc finger-containing protein 1 isoform X1 [K10630; EC 2.3.2.31]
* UBE2V1 (117068910): ubiquitin-conjugating enzyme E2 variant 1 isoform X1 [K10704]
* 117073648: ubiquitin-conjugating enzyme E2 variant 1-like [K10704]
* 117077671: ubiquitin-conjugating enzyme E2 variant 1-like [K10704]
* UBE2V2 (117078793): ubiquitin-conjugating enzyme E2 variant 2 isoform X1 [K10704]
* 117079788: ubiquitin-conjugating enzyme E2 variant 2-like [K10704]
* 117085913: ubiquitin-conjugating enzyme E2 variant 2-like [K10704]
* 117095207: ubiquitin-conjugating enzyme E2 variant 1-like [K10704]
* 117062377: histone H3.3A-like [K11253]
* 117063076: histone H3.3A-like [K11253]
* 117064782: histone H3.Y [K11253]
* 117066017: histone H3.v1-like [K11253]
* 117066692: histone H3.3A [K11253]
* 117074138: uncharacterized protein LOC117074138 [K11253]
* 117074151: histone H3.3A [K11253]
* 117074511: histone H3.3A-like [K11253]
* H3-4 (117075318): histone H3.1 [K11253]
* 117075503: histone H3 [K11253]
* 117075587: histone H3.3A-like [K11253]
* 117076261: histone H3.3A [K11253]
* 117076522: histone H3.3A-like [K11253]
* 117076640: histone H3.3A-like [K11253]
* 117078466: histone H3.3A-like [K11253]
* 117078507: LOW QUALITY PROTEIN: histone H3-like centromeric protein HTR12 [K11253]
* 117079318: histone H3.3A-like [K11253]
* 117085069: histone H3.3A-like [K11253]
* 117085389: histone H3.3A-like [K11253]
* 117085923: histone H3.3A-like [K11253]
* 117086853: histone H3.1 [K11253]
* 117086876: histone H3.1 isoform X1 [K11253]
* 117086878: histone H3.1 [K11253]
* 117088329: histone H3.1 [K11253]
* 117088330: histone H3.1 [K11253]
* 117088346: histone H3.1-like [K11253]
* 117088347: histone H3.1-like [K11253]
* 117088497: uncharacterized protein LOC117088497 [K11253]
* 117089826: histone H3.3A-like [K11253]
* 117093516: histone H3.3A-like [K11253]
* 117095904: histone H3.3A-like [K11253]
* 117098266: histone H3.3A-like [K11253]
* CBX3 (117072871): chromobox protein homolog 3 isoform X1 [K11586]
* 117076869: chromobox protein homolog 3 [K11586]
* 117081023: chromobox protein homolog 3-like [K11586]
* 117099689: chromobox protein homolog 3-like [K11586]
* RNF31 (117069911): E3 ubiquitin-protein ligase RNF31 isoform X1 [K11974; EC 2.3.2.31]
* FOXO4 (117077623): forkhead box protein O4 [K12358]
* ELMO1 (117073097): engulfment and cell motility protein 1 [K12366]
* CCL5 (117067484): C-C motif chemokine 5 [K12499]
* STING1 (117065778): stimulator of interferon genes protein [K12654]
* MYL5 (117085006): myosin light chain 5 isoform X1 [K12753]
* MYL7 (117073298): myosin regulatory light chain 2, atrial isoform [K12754]
* MYL9 (117068731): myosin regulatory light polypeptide 9 isoform X1 [K12755]
* MYL10 (117072646): myosin regulatory light chain 10 isoform X1 [K12756]
* MYL2 (117089402): myosin regulatory light chain 2, ventricular/cardiac muscle isoform isoform X1 [K12756]
* 117064107: myosin regulatory light chain 12A isoform X1 [K12757]
* MYL12B (117064108): myosin regulatory light chain 12B [K12757]
* MYL11 (117087642): myosin regulatory light chain 2, skeletal muscle isoform [K12758]
* ARHGEF2 (117076725): rho guanine nucleotide exchange factor 2 isoform X1 [K12791]
* TAB3 (117077212): LOW QUALITY PROTEIN: TGF-beta-activated kinase 1 and MAP3K7-binding protein 3 [K12793]
* PYCARD (117087696): apoptosis-associated speck-like protein containing a CARD isoform X1 [K12799]
* NLRP3 (117074712): NACHT, LRR and PYD domains-containing protein 3 [K12800]
* NLRC4 (117062499): NLR family CARD domain-containing protein 4 [K12805]
* NAIP (117065225): baculoviral IAP repeat-containing protein 1 [K12807]
* U2AF1L4 (117092379): LOW QUALITY PROTEIN: splicing factor U2AF 26 kDa subunit [K12836]
* 117095843: splicing factor U2AF 35 kDa subunit-like protein isoform X1 [K12836]
* DOCK1 (117064910): dedicator of cytokinesis protein 1 isoform X1 [K13708]
* SQSTM1 (117064347): sequestosome-1 isoform X1 [K14381]
* BNIP3 (117082566): LOW QUALITY PROTEIN: BCL2/adenovirus E1B 19 kDa protein-interacting protein 3 [K15464]
* AKT1S1 (117091606): proline-rich AKT1 substrate 1 isoform X1 [K16184]
* RRAGB (117077554): LOW QUALITY PROTEIN: ras-related GTP-binding protein B [K16185]
* RRAGA (117098612): ras-related GTP-binding protein A [K16185]
* RRAGC (117092832): ras-related GTP-binding protein C [K16186]
* RRAGD (117097077): ras-related GTP-binding protein D isoform X1 [K16186]
* SEPTIN9 (117066747): septin-9 isoform X1 [K16938]
* SEPTIN3 (117096394): neuronal-specific septin-3 isoform X1 [K16938]
* SEPTIN12 (117097699): septin-12 isoform X1 [K16938]
* SEPTIN8 (117065882): septin-8 isoform X1 [K16939]
* SEPTIN6 (117078549): septin-6 isoform X1 [K16939]
* SEPTIN11 (117085439): LOW QUALITY PROTEIN: septin-11 [K16939]
* SEPTIN2 (117094273): septin-2 isoform X1 [K16942]
* SEPTIN7 (117073071): septin-7 isoform X1 [K16944]
* ACTR2 (117099748): actin-related protein 2 isoform X1 [K17260]
* ROCK2 (117062719): rho-associated protein kinase 2 isoform X1 [K17388; EC 2.7.11.39]
* CGAS (117087450): cyclic GMP-AMP synthase isoform X1 [K17834; EC 2.7.7.86]
* FOXO6 (117092777): forkhead box protein O6 [K17847]
* ATG14 (117069604): beclin 1-associated autophagy-related key regulator [K17889]
* WIPI1 (117067378): WD repeat domain phosphoinositide-interacting protein 1 isoform X1 [K17908]
* WIPI2 (117072719): WD repeat domain phosphoinositide-interacting protein 2 isoform X1 [K17908]
* TECPR1 (117073734): tectonin beta-propeller repeat-containing protein 1 isoform X1 [K17988]
* PRKCE (117062364): protein kinase C epsilon type isoform X1 [K18050; EC 2.7.11.13]
* PRKCQ (117082866): protein kinase C theta type isoform X1 [K18052; EC 2.7.11.13]
* CYTH1 (117066776): cytohesin [K18441]
* CYTH4 (117070042): cytohesin [K18441]
* CYTH3 (117073683): cytohesin [K18441]
* CYTH2 (117091506): cytohesin [K18441]
* ACTR3B (117072265): actin-related protein 3B isoform X1 [K18584]
* ACTR3 (117095103): actin-related protein 3 [K18584]
* ELMO2 (117068864): engulfment and cell motility protein 2 [K18985]
* FNBP1 (117073178): formin-binding protein 1 [K20121]
* FNBP1L (117074801): formin-binding protein 1 [K20121]
* SHARPIN (117079303): shank-associated RH domain-interacting protein [K20894]
* CALCOCO2 (117067175): calcium-binding and coiled-coil domain-containing protein 2 [K21348]
* GLMN (117076347): glomulin [K23345]
* WASL (117073743): neural Wiskott-Aldrich syndrome protein [K23612]
* 117097382: neural Wiskott-Aldrich syndrome protein [K23612]
* TIFA (117085798): TRAF-interacting protein with FHA domain-containing protein A [K23826]
* TNIP1 (117065614): TNFAIP3-interacting protein 1 [K23829]
